# Protein translocation > chloroplast > thylakoid membrane Sec1 translocation system > component SecE1

Organism: Aegilops tauschii
Source: MapMan bin assignment (PLAZA 5.0)

Genes assigned to this bin (1):
- AET2Gv20614400

Identifier: 23.1.5.3
Parent bin: Protein translocation > chloroplast > thylakoid membrane Sec1 translocation system
